2509433.3 (emmamglass/ProbioticsAndWomensHealth): fatty acid beta-oxidation II (peroxisome)
Organism: Senegalimassilia faecalis
3 reactions and 4 genes.
The model file names no subsystems; reactions are grouped by the subsystem or pathway that their identifiers have in BiGG, VMH, KEGG or MetaCyc, so a group may be only a fragment of its pathway.
The model names genes by KEGG entries, such as salr:FQU85_01460. These are probably homologs, not this organism's own genes.

1. Acyl-Coa Oxidase, EC 1.3.3.6
   Myristoyl-CoA + O2 => (2E)-Tetradecenoyl-CoA + H2O2  (cytosol)
   Genes: salr:FQU85_01460 or haln:B4589_006335 or aeq:AEQU_0943

2. Acyl-Coa Oxidase, EC 1.3.3.6
   O2 + Palmitoyl-CoA => (2E)-Hexadecenoyl-CoA + H2O2  (cytosol)
   Genes: salr:FQU85_01460 or haln:B4589_006335 or aeq:AEQU_0943

3. Acyl-Coa Oxidase, EC 1.3.3.6
   Hexanoyl-CoA + O2 => (2E)-Hexenoyl-CoA + H2O2  (cytosol)
   Genes: salr:FQU85_01460 or haln:B4589_006335 or aeq:AEQU_0943 or ctc:CTC_01387